Nucleotide Metabolism in Entomoplasma somnilux ATCC 49194
Subsystem of EMBL GEMs Entomoplasma somnilux ATCC 49194, a genome-scale metabolic model of Entomoplasma somnilux ATCC 49194. It holds 3 reactions and 3 genes.
The model file names no subsystems; reactions are grouped by the subsystem or pathway that their identifiers have in BiGG, VMH, KEGG or MetaCyc, so a group may be only a fragment of its pathway.

1. Adenylate kinase (Inorganic triphosphate), EC 2.7.4.3
   AMP + Inorganic triphosphate <-> ADP + Diphosphate  (cytosol)
   Genes: WP_024863776.1

2. CTP synthase  NH3, EC 6.3.4.2
   ATP + Ammonium + UTP -> ADP + CTP + 2 H+ + Phosphate  (cytosol)
   Genes: WP_024863838.1

3. 5-Methylcytosine aminohydrolase, EC 3.5.4.1
   H+ + H2O + 5-Methylcytosine <-> Ammonium + Thymine  (cytosol)
   Genes: WP_024863620.1